Organism: Thermomicrobium roseum DSM 5159, genome GCF_000021685.1 (Other_Bacteria); 10 of 16 orthologous groups of one pathway present.

- GltA, Citrate synthase (COG0372; EC 2.3.3.16): TRD_RS11470 (WP_041437720.1, 371 aa)
- AcnA, Aconitase A (COG1048; EC 4.2.1.3): TRD_RS11735 (WP_012642545.1, 927 aa)
- LeuB, Isocitrate dehydrogenase (COG0473; EC 1.1.1.42): TRD_RS02955 (WP_012642043.1, 496 aa), TRD_RS06305 (WP_015922291.1, 353 aa), TRD_RS07930 (WP_015922636.1, 373 aa)
- SucA, 2-oxoglutarate dehydrogenase complex, dehydrogenase (E1) component (COG0567; EC 1.2.4.2): TRD_RS02600 (WP_143714605.1, 934 aa)
- SucD, Succinyl-CoA synthetase, alpha subunit (COG0074; EC 6.2.1.5): TRD_RS02650 (WP_012641977.1, 514 aa), TRD_RS08420 (WP_015922745.1, 291 aa)
- SucC, Succinyl-CoA synthetase, beta subunit (COG0045; EC 6.2.1.5): TRD_RS08425 (WP_041437016.1, 378 aa)
- SdhA, Succinate dehydrogenase, flavoprotein subunit (COG1053; EC 1.3.5.1): TRD_RS01535 (WP_012641739.1, 576 aa), TRD_RS08430 (WP_015922748.1, 560 aa)
- SdhB/FrdB, Succinate dehydrogenase, Fe-S protein subunit (COG0479; EC 1.3.5.1): TRD_RS01530 (WP_012641738.1, 231 aa)
- Mdh, Malate dehydrogenase (COG0039; EC 1.1.1.37): TRD_RS04235 (WP_012642298.1, 309 aa)
- AllD, Malate dehydrogenase (COG2055; EC 1.1.1.37): TRD_RS08450 (WP_015922752.1, 353 aa)
Not found in this genome: AcnB (COG1049), Icd (COG0538), IcdM (COG2838), TtdA (COG1951), FumA (COG1838), FumC (COG0114)

Pathway or system: TCA cycle.
